Organism: Rhodococcus koreensis. Proteins placed by automatic annotation (unreviewed entries).

Sub-pathway: heme O from protoheme
Step 1 of 1: heme o synthase (EC 2.5.1.141). Genes: ctaB (SAMN04490239_1898, A0A1H4MNW9)
  heme b + (2E,6E)-farnesyl diphosphate + H2O = Fe(II)-heme o + diphosphate [RHEA:28070]

Pathway: heme O biosynthesis (porphyrin-containing compound metabolism) in Rhodococcus koreensis.
